# Polycomb repressive complex - Crocuta crocuta (spotted hyena)
KEGG pathway ccru03083
Organism: Crocuta crocuta (spotted hyena) (Eukaryotes > Animals > Mammals > Carnivora)
The steps and any description are KEGG's general ones. This genome's genes are matched to them by orthology.
Only part of this genome's gene assignments is listed here.
Class: Genetic Information Processing > Chromosome

Genes
- SKP1 (144235193): S-phase kinase-associated protein 1 [K03094]
- 144224719: casein kinase II subunit beta [K03115]
- CSNK2B (144228974): casein kinase II subunit beta [K03115]
- MAX (144234036): Max protein [K04453]
- EP300 (144226488): E1A/CREB-binding protein [K04498; EC 2.3.1.48]
- CREBBP (144230418): E1A/CREB-binding protein [K04498; EC 2.3.1.48]
- TFDP1 (144223315): transcription factor Dp-1 [K04683]
- HDAC1 (144231130): histone deacetylase 1/2 [K06067; EC 3.5.1.98]
- HDAC2 (144244701): histone deacetylase 1/2 [K06067; EC 3.5.1.98]
- UBE2D3 (144224666): ubiquitin-conjugating enzyme E2 D [K06689; EC 2.3.2.23]
- UBE2D1 (144232401): ubiquitin-conjugating enzyme E2 D [K06689; EC 2.3.2.23]
- UBE2D2 (144235243): ubiquitin-conjugating enzyme E2 D [K06689; EC 2.3.2.23]
- YY2 (144236849): transcription factor YY [K09201]
- YY1 (144245515): transcription factor YY [K09201]
- RING1 (144223984): E3 ubiquitin-protein ligase RNF1/2 [K10695; EC 2.3.2.27]
- RNF2 (144230899): E3 ubiquitin-protein ligase RNF1/2 [K10695; EC 2.3.2.27]
- RBBP4 (144235868): histone-binding protein RBBP4 [K10752]
- EZH2 (144242944): [histone H3]-lysine27 N-trimethyltransferase EZH2 [K11430; EC 2.1.1.356]
- CBX7 (144226507): chromobox protein 7 [K11454]
- CBX8 (144224274): chromobox protein 8 [K11455]
- EED (144243389): polycomb protein EED [K11462]
- SCML1 (144229592): sex comb on midleg-like protein 1 [K11464]
- PHF1 (144223976): PHD finger protein 1 [K11467]
- YAF2 (144222678): YY1-associated factor 2 [K11468]
- PCGF6 (144218520): polycomb group RING finger protein 6 [K11470]
- ASXL3 (144223160): additional sex combs-like protein [K11471]
- ASXL1 (144235742): additional sex combs-like protein [K11471]
- ASXL2 (144239982): additional sex combs-like protein [K11471]
- AURKB (144217284): aurora kinase B [K11479; EC 2.7.11.1]
- MTF2 (144216601): metal regulatory transcription factor 2 [K11485]
- PCGF5 (144244562): polycomb group RING finger protein 5 [K11489]
- USP7 (144239206): ubiquitin carboxyl-terminal hydrolase 7 [K11838; EC 3.4.19.12]
- TEX10 (144225011): pre-rRNA-processing protein IPI1 [K14827]
- WDR5B (144234322): COMPASS component SWD3 [K14963]
- WDR5 (144240332): COMPASS component SWD3 [K14963]
- HCFC1 (144236007): host cell factor 1 [K14966]
- EZH1 (144244050): [histone H3]-lysine27 N-trimethyltransferase EZH1 [K17451; EC 2.1.1.356]
- AUTS2 (144242845): autism susceptibility gene 2 protein [K23214]
- MGA (144231947): MAX gene-associated protein [K23399]
- LCOR (144244051): ligand-dependent corepressor [K26260]
- MBD6 (144226214): methyl-CpG-binding domain protein 6 [K26585]
